Path2Models BMID000000141432: Tropane, piperidine and pyridine alkaloid biosynthesis
Organism: Cyanidioschyzon merolae strain 10D
4 reactions and 6 genes.
The model assigns no subsystems; reactions are grouped by the KEGG pathway of their KEGG reaction, so a group may be only a fragment of its pathway. Arrows are two-way because the pipeline did not curate directions.

1. L-Phenylalanine:2-oxoglutarate aminotransferase, EC 2.6.1.1, 2.6.1.24, 2.6.1.42, 2.6.1.5, 2.6.1.57, 2.6.1.58, 2.6.1.60, 2.6.1.7, 2.6.1.9
   2-oxoglutarate + L-phenylalanine ⇌ keto-phenylpyruvate + L-glutamate  (intracellular)
   Genes: CYME_CMT439C [CMT439C] or CYME_CMT533C [CMT533C] or CYME_CMC148C [CMC148C]

2. L-phenylalanine:pyruvate aminotransferase, EC 2.6.1.58
   pyruvate + L-phenylalanine ⇌ keto-phenylpyruvate + L-alanine zwitterion  (intracellular)
   Genes: CYME_CMC148C [CMC148C] or CYME_CMT439C [CMT439C] or CYME_CMT533C [CMT533C]

3. primary-amine oxidase, EC 1.4.3.21, 1.4.3.6
   H(+) + NH4(+) + 1-methylpyrrolinium + hydrogen peroxide ⇌ H(+) + N-methylputrescinium(2+) + dioxygen  (intracellular)
   Genes: CYME_CMI002C [CMI002C] or CYME_CMS002C [CMS002C] or CYME_CMT003C [CMT003C]

4. primary-amine oxidase, EC 1.4.3.21
   H(+) + H2O + dioxygen + cadaverine ⇌ H(+) + NH4(+) + hydrogen peroxide + 5-aminopentanal  (intracellular)
   Genes: CYME_CMI002C [CMI002C] or CYME_CMS002C [CMS002C] or CYME_CMT003C [CMT003C]

Genes: CYME_CMT439C, CYME_CMT533C, CYME_CMC148C, CYME_CMI002C, CYME_CMS002C, CYME_CMT003C